EMBL GEMs Thermocrispum municipale DSM 44069: 4 hydroxyphenylacetate catabolism
Organism: Thermocrispum municipale DSM 44069
8 reactions and 5 genes.
The model file names no subsystems; reactions are grouped by the subsystem or pathway that their identifiers have in BiGG, VMH, KEGG or MetaCyc, so a group may be only a fragment of its pathway.

1. 4 hydroxyphenylacetate 3 monooxygenase FADH2, EC 1.14.14.9
   FADH2 + O2 + 4-Hydroxyphenylacetate -> FAD + H2O + 3-4-Dihydroxyphenylacetate  (cytosol)
   Genes: WP_084609170.1

2. 3 4 dihydroxyphenylacetate 2 3 dioxygenase, EC 1.13.11.15
   O2 + 3-4-Dihydroxyphenylacetate -> H+ + 2-Hydroxy-5-carboxymethylmuconate-Semialdehyde  (cytosol)

3. 4 carboxy 2 hydroxymuconate 6 semialdehyde dehydrogenase, EC 1.2.1.60
   H2O + NAD+ + 2-Hydroxy-5-carboxymethylmuconate-Semialdehyde -> 2 H+ + NADH + 5-Carboxymethyl-2-hydroxymuconate  (cytosol)
   Genes: WP_028851480.1

4. 5 carboxymethyl 2 hydroxymuconate delta isomerase, EC 5.3.3.10
   5-Carboxymethyl-2-hydroxymuconate -> 5-Carboxy-2-oxohept-3-enedioate  (cytosol)

5. 5 carboxy 2 oxohept 3 enedioate decarboxylation
   H+ + 5-Carboxy-2-oxohept-3-enedioate -> CO2 + 2-Hydroxyhepta-2-4-dienedioate  (cytosol)
   Genes: WP_028850402.1

6. 2hh24dd hydratase
   H2O + 2-Hydroxyhepta-2-4-dienedioate -> 4-Hydroxy-2-ketopimelate  (cytosol)
   Genes: WP_028851478.1

7. 4h2kpi Lyase, EC 4.1.2.52
   4-Hydroxy-2-ketopimelate -> Pyruvate + Succinic semialdehyde  (cytosol)
   Genes: WP_028851477.1

8. 4 hydroxyphenylacetate 3 monooxygenase nadh, EC 1.14.14.9
   H+ + NADH + O2 + 4-Hydroxyphenylacetate -> H2O + NAD+ + 3-4-Dihydroxyphenylacetate  (cytosol)
   Genes: WP_084609170.1

Genes: WP_028851478.1, WP_028851477.1, WP_084609170.1, WP_028851480.1, WP_028850402.1